A KEGG organism pathway
Organism: Janthinobacterium svalbardensis (Prokaryotes > Bacteria > Betaproteobacteria > Janthinobacterium)
Genes are placed on KEGG's reference pathway by orthology. The organism may not use every step.

Reactions:
Daidzin => Daidzein. Daidzin + H2O <=> Daidzein + beta-D-Glucose (R13051, EC 3.2.1.21). Catalysed by beta-glucosidase: CNX70_17140; beta-glucosidase: CNX70_08395.
Genistin => Genistein. Genistin + H2O <=> Genistein + beta-D-Glucose (R13052, EC 3.2.1.21). Catalysed by beta-glucosidase: CNX70_17140; beta-glucosidase: CNX70_08395.
Isoquercitrin => Quercetin. Isoquercitrin + H2O <=> Quercetin + beta-D-Glucose (R13065, EC 3.2.1.21). Catalysed by beta-glucosidase: CNX70_17140; beta-glucosidase: CNX70_08395.
Naringenin 7-O-beta-D-glucoside => Naringenin. Naringenin 7-O-beta-D-glucoside + H2O <=> Naringenin + beta-D-Glucose (R13081, EC 3.2.1.21). Catalysed by beta-glucosidase: CNX70_17140; beta-glucosidase: CNX70_08395.

Name of this pathway: Degradation of flavonoids - Janthinobacterium svalbardensis
KEGG pathway jsv00946
Class: Metabolism > Biosynthesis of other secondary metabolites

Flavonoids are polyphenolic compounds with the C6-C3-C6 skeleton structure. Natural flavonoids, including their O-glycoside and C-glycoside forms, are synthesized as plant secondary metabolites and thus ubiquitously found in foods of plant origin. Because of the potential health benefits of dietary flavonoids, there has been much interest in characterizing the involvement of gut microbiome and identifying key metabolites and their interactions. For example, equol metabolized from soy products is known to have estrogenic activity.
